Succinyl-CoA degradation in Macrostomum lignano

Class: Ketone metabolism. Proteins placed by automatic annotation (unreviewed entries).

Sub-pathway: acetoacetyl-CoA from succinyl-CoA
Step 1 of 1: 3-oxoacid CoA-transferase (EC 2.8.3.5). Genes: A0A1I8GV33, A0A1I8J3F2, A0A1I8JF47, A0A1I8JGS9, BOX15_Mlig014012g1 (A0A267F655)
  a 3-oxo acid + succinyl-CoA = a 3-oxoacyl-CoA + succinate [RHEA:24564]

Not placed at a step:
Other members. Genes: A0A1I8FSW6, A0A1I8IZM1, BOX15_Mlig025856g2 (A0A267ELJ6), BOX15_Mlig005680g1 (A0A267EUD7), BOX15_Mlig025856g1 (A0A267F6U5), BOX15_Mlig014012g2 (A0A267GCJ3)
